3,4-dihydroxybenzoate biosynthesis in Kineococcus rhizosphaerae

Class: Aromatic compound metabolism. Proteins placed by automatic annotation (unreviewed entries).

Sub-pathway: 3,4-dihydroxybenzoate from 3-dehydroquinate
Step 2 of 2: 3-dehydroshikimate dehydratase (EC 4.2.1.118). Genes: CLV37_101756 (A0A2T0RBJ6)
  3-dehydroshikimate = 3,4-dihydroxybenzoate + H2O [RHEA:24848]
